Phagosome - Sardina pilchardus (sardine)
KEGG pathway spil04145
Organism: Sardina pilchardus (sardine) (Eukaryotes > Animals > Fishes > other Teleostei)
Derived from the reference map by orthology, which does not show that the pathway is active here.
Class: Cellular Processes > Transport and catabolism

Phagocytosis is the process of taking in relatively large particles by a cell, and is a central mechanism in the tissue remodeling, inflammation, and defense against infectious agents. A phagosome is formed when the specific receptors on the phagocyte surface recognize ligands on the particle surface. After formation, nascent phagosomes progressively acquire digestive characteristics. This maturation of phagosomes involves regulated interaction with the other membrane organelles, including recycling endosomes, late endosomes and lysosomes. The fusion of phagosomes and lysosomes releases toxic products that kill most bacteria and degrade them into fragments. However, some bacteria have strategies to escape the bactericidal mechanisms associated with phagocytosis and survive within host phagocytes.

Interactions and regulation (reference wiring, genes placed by orthology)
The complex of eea1 + rab5aa group (rab5aa, rab5ab, rab5c, 134092841 [RAB5B], 134070170 [RAB5C]) binds pik3c3.
The complex of dync1h1 group (dync1h1, dync2h1, dync1i2b, dync1i1a, dync1i2a, dync1i1, dync1li1, dync1li2, 134082015 [DYNC1LI]) + rab7b group (rab7b, rab7a, si:dkey-13a21.4, zgc:100918) + rilp binds the complex of tuba8l2 group (tuba8l2, tuba5, tuba7l, si:ch211-114n24.6, 134070940 [TUBA], 134078740 [TUBA], 134078747 [TUBA], 134078748 [TUBA], 134087435 [TUBA], 134087436 [TUBA], 134092849 [TUBA], 134092850 [TUBA], 134092851 [TUBA], 134097548 [TUBA], 134098543 [TUBA], 134098546 [TUBA], 134098547 [TUBA]) + tubb2 group (tubb2, tubb4bl, tubb5, tubb2b, tubb1, tubb4ba, 134070852 [TUBB], 134072403 [TUBB], 134078453 [TUBB], 134078832 [TUBB], 134084593 [TUBB], 134095127 [TUBB], 134095770 [TUBB], 134095900 [TUBB]).
tuba8l2 group binds tubb2 group.

Genes
pik3c3 (134060296): phosphatidylinositol 3-kinase [K00914; EC 2.7.1.137]
pikfyve (134078403): 1-phosphatidylinositol-3-phosphate 5-kinase [K00921; EC 2.7.1.150]
zgc:158659 (134059974): phosphatidylinositol-4,5-bisphosphate 3-kinase catalytic subunit alpha/beta/delta [K00922; EC 2.7.1.153]
pik3cd (134088126): phosphatidylinositol-4,5-bisphosphate 3-kinase catalytic subunit alpha/beta/delta [K00922; EC 2.7.1.153]
pik3cb (134099082): phosphatidylinositol-4,5-bisphosphate 3-kinase catalytic subunit alpha/beta/delta [K00922; EC 2.7.1.153]
pik3ca (134101825): phosphatidylinositol-4,5-bisphosphate 3-kinase catalytic subunit alpha/beta/delta [K00922; EC 2.7.1.153]
alpl (134092914): alkaline phosphatase [K01077; EC 3.1.3.1]
alp3 (134099263): alkaline phosphatase [K01077; EC 3.1.3.1]
alpi.2 (134102021): alkaline phosphatase [K01077; EC 3.1.3.1]
alpi.1 (134102750): alkaline phosphatase [K01077; EC 3.1.3.1]
ctsba (134067647): cathepsin B [K01363; EC 3.4.22.1]
134097316: cathepsin B [K01363; EC 3.4.22.1]
134067247: procathepsin L-like [K01365; EC 3.4.22.15]
134072753: cathepsin S [K01368; EC 3.4.22.27]
ctss1 (134072754): cathepsin S [K01368; EC 3.4.22.27]
ctss2.1 (134082843): cathepsin S [K01368; EC 3.4.22.27]
ctsk (134082842): cathepsin K [K01371; EC 3.4.22.38]
134082845: cathepsin K [K01371; EC 3.4.22.38]
napsa (134076493): cathepsin D [K01379; EC 3.4.23.5]
ctsd (134093752): cathepsin D [K01379; EC 3.4.23.5]
dnm3b (134070063): dynamin 1/3 [K01528; EC 3.6.5.5]
dnm1b (134088351): dynamin 1/3 [K01528; EC 3.6.5.5]
dnm1a (134101412): dynamin 1/3 [K01528; EC 3.6.5.5]
dnm3a (134102818): dynamin 1/3 [K01528; EC 3.6.5.5]
atp6v1h (134064199): V-type H+-transporting ATPase subunit H [K02144]
atp6v1ab (134065864): V-type H+-transporting ATPase subunit A [K02145; EC 7.1.2.2]
atp6v0d1 (134095609): V-type H+-transporting ATPase subunit d [K02146]
atp6v1b2a (134063706): V-type H+-transporting ATPase subunit B [K02147]
atp6v1b2b (134101054): V-type H+-transporting ATPase subunit B [K02147]
atp6v1c2 (134067643): V-type H+-transporting ATPase subunit C [K02148]
atp6v1c1b (134072241): V-type H+-transporting ATPase subunit C [K02148]
atp6v1c1a (134083277): V-type H+-transporting ATPase subunit C [K02148]
atp6v1d (134098085): V-type H+-transporting ATPase subunit D [K02149]
atp6v1e1b (134061972): V-type H+-transporting ATPase subunit E [K02150]
atp6v1f (134061868): V-type H+-transporting ATPase subunit F [K02151]
atp6v1g1 (134100941): V-type H+-transporting ATPase subunit G [K02152]
134080510: V-type H+-transporting ATPase subunit e [K02153]
atp6v0e2 (134095506): V-type H+-transporting ATPase subunit e [K02153]
atp6v0e1 (134095559): V-type H+-transporting ATPase subunit e [K02153]
atp6v0a2a (134060424): V-type H+-transporting ATPase subunit a [K02154]
si:ch73-173p19.2 (134065886): V-type H+-transporting ATPase subunit a [K02154]
tcirg1a (134066045): V-type H+-transporting ATPase subunit a [K02154]
atp6v0a1b (134070452): V-type H+-transporting ATPase subunit a [K02154]
atp6v0a1a (134077418): V-type H+-transporting ATPase subunit a [K02154]
atp6v0a2b (134089311): V-type H+-transporting ATPase subunit a [K02154]
134095412: V-type H+-transporting ATPase subunit a [K02154]
atp6v0cb (134070439): V-type H+-transporting ATPase 16kDa proteolipid subunit [K02155]
atp6v0ca (134076548): V-type H+-transporting ATPase 16kDa proteolipid subunit [K02155]
134058325: phosphoinositide-3-kinase regulatory subunit alpha/beta/delta [K02649]
pik3r2 (134069403): phosphoinositide-3-kinase regulatory subunit alpha/beta/delta [K02649]
pik3r1 (134101376): phosphoinositide-3-kinase regulatory subunit alpha/beta/delta [K02649]
pik3r3b (134101845): phosphoinositide-3-kinase regulatory subunit alpha/beta/delta [K02649]
134102423: phosphoinositide-3-kinase regulatory subunit alpha/beta/delta [K02649]
atp6v0b (134074582): V-type H+-transporting ATPase 21kDa proteolipid subunit [K03661]
atp6ap1b (134087423): V-type H+-transporting ATPase S1 subunit [K03662]
atp6ap1a (134087489): V-type H+-transporting ATPase S1 subunit [K03662]
134084477: complement C3-like [K03990]
134072893: pulmonary surfactant-associated protein D-like [K03991]
rac1a (134070708): Ras-related C3 botulinum toxin substrate 1 [K04392]
134076817: Ras-related C3 botulinum toxin substrate 1 [K04392]
dctn1a (134059383): (RefSeq) dynactin subunit 1a isoform X1 [K04648]
dctn1b (134067584): (RefSeq) dynactin subunit 1 isoform X1 [K04648]
thbs2b (134062284): thrombospondin 2/3/4/5 [K04659]
thbs2a (134063866): thrombospondin 2/3/4/5 [K04659]
134073146: thrombospondin 2/3/4/5 [K04659]
thbs3a (134082591): thrombospondin 2/3/4/5 [K04659]
thbs4a (134088766): thrombospondin 2/3/4/5 [K04659]
thbs4b (134100791): thrombospondin 2/3/4/5 [K04659]
comp (134102505): thrombospondin 2/3/4/5 [K04659]
cftr (134093882): cystic fibrosis transmembrane conductance regulator [K05031; EC 5.6.1.6]
tlr1 (134095998): (RefSeq) toll-like receptor 1 [K05398]
tap1 (134082791): ATP-binding cassette, subfamily B (MDR/TAP), member 2 [K05653; EC 7.4.2.14]
tap2t (134070221): ATP-binding cassette, subfamily B (MDR/TAP), member 3 [K05654; EC 7.4.2.14]
tap2a (134072869): ATP-binding cassette, subfamily B (MDR/TAP), member 3 [K05654; EC 7.4.2.14]
actb2 (134076379): (RefSeq) actin, cytoplasmic 2 [K05692]
134080514: actin, cytoplasmic 1 [K05692]
134080775: actin, cytoplasmic 1-like [K05692]
134080865: actin, cytoplasmic 1-like [K05692]
134080876: actin, cytoplasmic 1-like isoform X1 [K05692]
134075212: integrin beta-1-like [K05719]
134075214: integrin beta-1-like isoform X1 [K05719]
134075216: integrin beta-1-like [K05719]
syk (134100615): (RefSeq) tyrosine-protein kinase SYK isoform X1 [K05855; EC 2.7.10.2]
cd36 (134061722): (RefSeq) platelet glycoprotein 4 [K06259]
134075939: integrin alpha-M-like [K06461]
134075940: integrin alpha-M-like [K06461]
134077060: integrin alpha-X-like [K06461]
134077105: integrin alpha-X-like isoform X1 [K06461]
itgam.1 (134077146): (RefSeq) integrin alpha-M [K06461]
134077162: integrin alpha-X-like [K06461]
134077163: integrin alpha-X-like isoform X1 [K06461]
itgb2 (134078094): (RefSeq) integrin beta-2 [K06464]
134094624: integrin beta-2-like [K06464]
134089596: integrin alpha-2-like [K06481]
134101277: integrin alpha-2-like [K06481]
134101342: integrin alpha-2-like [K06481]
134087378: integrin alpha-5-like [K06484]
134093021: integrin alpha-5-like [K06484]
itgav (134078341): (RefSeq) integrin alpha-V [K06487]
134099731: integrin alpha-V-like [K06487]
134069803: integrin beta-3-like [K06493]
itgb3a (134077434): (RefSeq) integrin beta-3a [K06493]
lamp1b (134078208): (RefSeq) lysosome-associated membrane glycoprotein 1b [K06528]
mrc1a (134066213): (RefSeq) macrophage mannose receptor 1 isoform X1 [K06560]
134069625: macrophage mannose receptor 1-like [K06560]
pla2r1 (134070760): (RefSeq) secretory phospholipase A2 receptor isoform X1 [K06560]
mrc2 (134077438): (RefSeq) C-type mannose receptor 2 [K06560]
134099069: macrophage mannose receptor 1-like [K06560]
134101280: macrophage mannose receptor 1-like [K06560]
134101281: macrophage mannose receptor 1-like [K06560]
134070472: CD209 antigen-like [K06563]
itgb5 (134078418): integrin beta 5 [K06588]
134092490: class I histocompatibility antigen, F10 alpha chain-like [K06751]
134071123: rano class II histocompatibility antigen, A beta chain-like isoform X1 [K06752]
134071126: H-2 class II histocompatibility antigen, A-Q alpha chain-like isoform X1 [K06752]
134071127: rano class II histocompatibility antigen, A beta chain-like [K06752]
134088627: rano class II histocompatibility antigen, A beta chain-like [K06752]
sec61g (134066221): protein transport protein SEC61 subunit gamma and related proteins [K07342]
134100945: protein transport protein SEC61 subunit gamma and related proteins [K07342]
si:ch211-114n24.6 (134070939): (RefSeq) tubulin alpha-1A chain [K07374]
134070940: tubulin alpha chain-like [K07374]
tuba8l2 (134071462): (RefSeq) tubulin, alpha 8 like 2 [K07374]
134078740: tubulin alpha chain-like [K07374]
134078747: tubulin alpha-1C chain-like [K07374]
134078748: tubulin alpha chain [K07374]
tuba5 (134087349): (RefSeq) tubulin alpha 5 [K07374]
134087435: tubulin alpha-1C chain-like [K07374]
134087436: tubulin alpha-1A chain isoform X1 [K07374]
134092849: tubulin alpha chain-like [K07374]
134092850: tubulin alpha-1C chain [K07374]
134092851: tubulin alpha-1B chain [K07374]
134097548: tubulin alpha-8 chain-like [K07374]
134098543: tubulin alpha-8 chain-like [K07374]
134098546: tubulin alpha-8 chain-like [K07374]
134098547: tubulin alpha-8 chain-like [K07374]
tuba7l (134100415): (RefSeq) tubulin, alpha 7 like [K07374]
134070852: tubulin beta-4 chain [K07375]
134072403: tubulin beta chain [K07375]
tubb2 (134073580): (RefSeq) tubulin beta-2A chain [K07375]
tubb4bl (134077565): (RefSeq) tubulin beta-4B chain [K07375]
134078453: tubulin beta chain-like [K07375]
134078832: tubulin beta-4B chain-like [K07375]
tubb5 (134083272): (RefSeq) tubulin beta-5 chain [K07375]
134084593: tubulin beta-4A chain [K07375]
tubb2b (134088961): (RefSeq) tubulin beta-2b chain [K07375]
tubb1 (134092393): (RefSeq) tubulin beta-1 chain isoform X1 [K07375]
134095127: tubulin beta-3 chain [K07375]
134095770: tubulin beta-4B chain-like [K07375]
134095900: tubulin beta chain-like [K07375]
tubb4ba (134100614): (RefSeq) beta-tubulin family protein [K07375]
rac2 (134076594): Ras-related C3 botulinum toxin substrate 2 [K07860]
rab27a (134095968): Ras-related protein Rab-27A [K07885]
rab27b (134101108): Ras-related protein Rab-27B [K07886]
rab5aa (134072222): Ras-related protein Rab-5A [K07887]
rab5ab (134082778): Ras-related protein Rab-5A [K07887]
134092841: Ras-related protein Rab-5B [K07888]
134070170: Ras-related protein Rab-5C [K07889]
rab5c (134077411): Ras-related protein Rab-5C [K07889]
rab7b (134088572): Ras-related protein Rab-7A [K07897; EC 3.6.5.2]
rab7a (134092827): Ras-related protein Rab-7A [K07897; EC 3.6.5.2]
si:dkey-13a21.4 (134092897): Ras-related protein Rab-7A [K07897; EC 3.6.5.2]
zgc:100918 (134100658): Ras-related protein Rab-7A [K07897; EC 3.6.5.2]
cyba (134095771): cytochrome b-245, alpha polypeptide [K08009]
ncf2 (134065883): neutrophil cytosolic factor 2 [K08010]
ncf1 (134079969): neutrophil cytosolic factor 1 [K08011]
ncf4 (134095082): neutrophil cytosolic factor 4 [K08012]
si:ch211-274f20.2 (134068805): calnexin [K08054]
canx (134069190): calnexin [K08054]
calr3b (134066978): calreticulin [K08057]
calr3a (134101961): calreticulin [K08057]
calr (134101983): calreticulin [K08057]
pik3r4 (134082510): (RefSeq) phosphoinositide 3-kinase regulatory subunit 4 isoform X1 [K08333; EC 2.7.11.1]
becn1 (134077516): beclin [K08334]
atg12 (134083216): ubiquitin-like protein ATG12 [K08336]
atg7 (134091973): ubiquitin-like modifier-activating enzyme ATG7 [K08337]
atg5 (134082708): autophagy-related protein 5 [K08339]
134059692: GABA(A) receptor-associated protein [K08341]
134080608: GABA(A) receptor-associated protein [K08341]
zgc:92606 (134083224): GABA(A) receptor-associated protein [K08341]
gabarapl2 (134094331): GABA(A) receptor-associated protein [K08341]
134095689: GABA(A) receptor-associated protein [K08341]
atg4b (134058308): cysteine protease ATG4 [K08342; EC 3.4.22.-]
134076725: cysteine protease ATG4 [K08342; EC 3.4.22.-]
atg4a (134080475): cysteine protease ATG4 [K08342; EC 3.4.22.-]
atg4da (134082345): cysteine protease ATG4 [K08342; EC 3.4.22.-]
atg4c (134102212): cysteine protease ATG4 [K08342; EC 3.4.22.-]
atg3 (134071320): ubiquitin-like-conjugating enzyme ATG3 [K08343]
stx7l (134097952): syntaxin 7 [K08488]
stx18 (134069077): syntaxin 18 [K08492]
134068164: synaptosomal-associated protein 23 [K08508]
vamp7 (134068806): vesicle-associated membrane protein 7 [K08515]
si:ch73-234b20.5 (134100314): vesicle-associated membrane protein 7 [K08515]
sec22ba (134070331): vesicle transport protein SEC22 [K08517]
sec22bb (134102584): vesicle transport protein SEC22 [K08517]
sec61b (134083303): protein transport protein SEC61 subunit beta [K09481]
m6pr (134083065): cation-dependent mannose-6-phosphate receptor [K10089]
134061810: toll-like receptor 2 type-2 [K10159]
134061811: toll-like receptor 2 [K10159]
134061821: toll-like receptor 2 type-2 [K10159]
134066099: toll-like receptor 2 [K10159]
134066417: toll-like receptor 2 [K10159]
134069986: toll-like receptor 2 [K10159]
134076769: toll-like receptor 2 [K10159]
134083237: toll-like receptor 2 [K10159]
tlr18 (134083376): (RefSeq) toll-like receptor 18 [K10159]
134101811: toll-like receptor 2 [K10159]
134063598: toll-like receptor 4 [K10160]
134063599: toll-like receptor 4 [K10160]
134063600: toll-like receptor 4 [K10160]
134063727: toll-like receptor 4 [K10160]
134064031: toll-like receptor 4 [K10160]
134062102: toll-like receptor 1 [K10169]
134088584: toll-like receptor 1 [K10169]
dync1h1 (134067545): (RefSeq) cytoplasmic dynein 1 heavy chain 1 isoform X1 [K10413]
dync2h1 (134099147): (RefSeq) dynein cytoplasmic 2 heavy chain 1 [K10414]
dync1i2b (134071712): (RefSeq) dynein, cytoplasmic 1, intermediate chain 2a isoform X1 [K10415]
dync1i1a (134072729): cytoplasmic dynein 1 intermediate chain 1 isoform X1 [K10415]
dync1i2a (134078127): (RefSeq) dynein, cytoplasmic 1, intermediate chain 2a isoform X1 [K10415]
dync1i1 (134082075): (RefSeq) cytoplasmic dynein 1 intermediate chain 1 isoform X1 [K10415]
dync1li1 (134072379): (RefSeq) cytoplasmic dynein 1 light intermediate chain 1 isoform X1 [K10416]
134082015: cytoplasmic dynein 1 light intermediate chain 1-like [K10416]
dync1li2 (134095234): (RefSeq) cytoplasmic dynein 1 light intermediate chain 2 isoform X1 [K10416]
dync2li1 (134064090): (RefSeq) cytoplasmic dynein 2 light intermediate chain 1 [K10417]
dynll1 (134088755): (RefSeq) dynein light chain 1, cytoplasmic [K10418]
dynll2a (134099955): (RefSeq) dynein, light chain, LC8-type 2a [K10418]
134092872: dynein light chain roadblock-type 1 [K10419]
134093705: dynein light chain roadblock-type 2 [K10419]
134067769: dynein light chain Tctex-type 1-like [K10420]
dynlt3 (134071430): (RefSeq) dynein light chain Tctex-type 3 [K10420]
dynlt1b (134097843): (RefSeq) dynein light chain Tctex-type 1 [K10420]
dctn2 (134092768): (RefSeq) dynactin subunit 2 [K10424]
dctn3 (134082561): (RefSeq) dynactin subunit 3 [K10425]
dctn4 (134068813): (RefSeq) dynactin subunit 4 isoform X1 [K10426]
dctn5 (134076344): (RefSeq) dynactin subunit 5 [K10427]
134059384: dynactin subunit 6 isoform X1 [K10428]
134075194: dynactin subunit 6-like [K10428]
map1lc3cl (134068824): (RefSeq) microtubule-associated proteins 1A/1B light chain 3C [K10435]
map1lc3c (134089278): (RefSeq) microtubule-associated proteins 1A/1B light chain 3C [K10435]
map1lc3a (134092873): (RefSeq) microtubule-associated proteins 1A/1B light chain 3A [K10435]
map1lc3b (134093971): (RefSeq) microtubule-associated proteins 1A/1B light chain 3B [K10435]
sec61a1a (134092834): protein transport protein SEC61 subunit alpha [K10956]
134069470: aminopeptidase Ey-like [K11140; EC 3.4.11.2]
134069507: aminopeptidase N-like [K11140; EC 3.4.11.2]
134069509: aminopeptidase N-like [K11140; EC 3.4.11.2]
134069510: aminopeptidase N-like [K11140; EC 3.4.11.2]
134094256: aminopeptidase N-like [K11140; EC 3.4.11.2]
134094257: aminopeptidase Ey-like [K11140; EC 3.4.11.2]
134094576: aminopeptidase N-like isoform X1 [K11140; EC 3.4.11.2]
hgs (134077557): hepatocyte growth factor-regulated tyrosine kinase substrate [K12182]
eea1 (134093940): early endosome antigen 1 [K12478]
nos1 (134089503): nitric-oxide synthase, brain [K13240; EC 1.14.13.39]
stx4 (134070644): syntaxin 4 [K13502]
vamp1a (134073009): vesicle-associated membrane protein 2 [K13504]
vamp2 (134080467): vesicle-associated membrane protein 2 [K13504]
vamp3 (134093076): vesicle-associated membrane protein 3 [K13505]
stx12 (134072737): syntaxin 12/13 [K13813]
stx12l (134083096): syntaxin 12/13 [K13813]
coro1a (134076622): (RefSeq) coronin-1A [K13882]
rilp (134099400): Rab-interacting lysosomal protein [K13883]
scarb1 (134100975): scavenger receptor class B, member 1 [K13885]
actr1b (134101104): (RefSeq) actin related protein 1B [K16575]
actr10 (134097966): (RefSeq) actin-related protein 10 [K16576]
134067441: thrombospondin 1 [K16857]
thbs1b (134097618): thrombospondin 1 [K16857]
atg16l1 (134099895): autophagy-related protein 16-1 [K17890]
rubcn (134102341): run domain Beclin-1 interacting and cysteine-rich containing protein [K19330]
134089240: Rab5 GDP/GTP exchange factor [K20131]
rabgef1l (134100252): Rab5 GDP/GTP exchange factor [K20131]
134073134: oxysterol-binding protein-related protein 1/2 [K20174]
osbpl2a (134087082): oxysterol-binding protein-related protein 1/2 [K20174]
osbpl2b (134087959): oxysterol-binding protein-related protein 1/2 [K20174]
osbpl1a (134101871): oxysterol-binding protein-related protein 1/2 [K20174]
vps11 (134080327): vacuolar protein sorting-associated protein 11 [K20179]
vps16 (134070860): vacuolar protein sorting-associated protein 16 [K20180]
vps18 (134097781): vacuolar protein sorting-associated protein 18 [K20181]
vps33a (134060173): vacuolar protein sorting-associated protein 33A [K20182]
vps39 (134067152): Vam6/Vps39-like protein vacuolar protein sorting-associated protein 39 [K20183]
vps41 (134066476): vacuolar protein sorting-associated protein 41 [K20184]
mon1ba (134086894): vacuolar fusion protein MON1 [K20195]
mon1bb (134092367): vacuolar fusion protein MON1 [K20195]
mon1a (134092394): vacuolar fusion protein MON1 [K20195]
134099691: autophagy-related protein 16-2 [K20868]
uvrag (134080263): UV radiation resistance-associated gene protein [K21249]
cybb (134071173): NADPH oxidase 2 [K21421; EC 1.-.-.-]
hvcn1 (134101457): voltage-gated hydrogen channel 1 [K22644]
134085452: dynamin-2-like [K23484; EC 3.6.5.5]
bpifcl (134076373): bactericidal permeability-increasing protein [K25374]
134091758: bactericidal permeability-increasing protein [K25374]
ccz1 (134070258): vacuolar fusion protein CCZ1, animal type [K27045]
